Clusters of the STRING functional association network
Organism: Streptomyces olivochromogenes

Mixed, incl. AAA domain, and PAP2 superfamily: KUN40663.1 (Hypothetical protein); KUN40611.1 (Hypothetical protein); KUN40612.1 (Hypothetical protein); KUN40613.1 (Helicase); KUN40614.1 (Hypothetical protein)
Mixed, incl. NUDIX domain, and Methyltransferase, FxLD system: KUN43359.1 (XRE family transcriptional regulator); KUN43360.1 (NUDIX hydrolase); KUN42280.1 (DNA-binding protein); KUN38686.1 (Aminoglycoside phosphotransferase); KUN38687.1 (Hypothetical protein); KUN38690.1 (Transcriptional regulator); KUN38759.1 (Tat pathway signal protein); KUN38696.1 (acyl-CoA dehydrogenase); KUN38697.1 (DNA-binding protein); KUN38762.1 (Hypothetical protein); KUN38698.1 (Hypothetical protein); KUN38699.1 (Peptide transporter permease SapC); KUN38700.1 (Hypothetical protein); KUN38763.1 (Lantibiotic dehydratase); KUN38701.1 (Lanthionine synthetase); KUN38702.1 (protein-L-isoaspartate(D-aspartate) O-methyltransferase); KUN38703.1 (Hypothetical protein); KUN38704.1 (ABC transporter); KUN38705.1 (NUDIX hydrolase); KUN38706.1 (NUDIX hydrolase)
Mostly uncharacterized, incl. Methyltransferase, FxLD system, and Protein of unknown function DUF6624: KUN38696.1 (acyl-CoA dehydrogenase); KUN38697.1 (DNA-binding protein); KUN38762.1 (Hypothetical protein); KUN38698.1 (Hypothetical protein); KUN38699.1 (Peptide transporter permease SapC); KUN38700.1 (Hypothetical protein); KUN38763.1 (Lantibiotic dehydratase); KUN38701.1 (Lanthionine synthetase); KUN38702.1 (protein-L-isoaspartate(D-aspartate) O-methyltransferase); KUN38703.1 (Hypothetical protein); KUN38704.1 (ABC transporter); KUN38705.1 (NUDIX hydrolase); KUN38706.1 (NUDIX hydrolase)
Mixed, incl. Methyltransferase, FxLD system, and Lanthionine synthetase C-like: KUN38700.1 (Hypothetical protein); KUN38763.1 (Lantibiotic dehydratase); KUN38701.1 (Lanthionine synthetase); KUN38702.1 (protein-L-isoaspartate(D-aspartate) O-methyltransferase); KUN38703.1 (Hypothetical protein)
Mixed, incl. Protein of unknown function DUF6624, and Protein of unknown function DUF6082: KUN38696.1 (acyl-CoA dehydrogenase); KUN38697.1 (DNA-binding protein); KUN38762.1 (Hypothetical protein); KUN38698.1 (Hypothetical protein); KUN38699.1 (Peptide transporter permease SapC)
Mixed, incl. NUDIX hydrolase, and Sporulation: KUN43359.1 (XRE family transcriptional regulator); KUN43360.1 (NUDIX hydrolase); KUN42280.1 (DNA-binding protein); KUN38686.1 (Aminoglycoside phosphotransferase); KUN38687.1 (Hypothetical protein); KUN38690.1 (Transcriptional regulator); KUN38759.1 (Tat pathway signal protein)
Mixed, incl. Protein of unknown function DUF6082, and D-amino-acid oxidase: KUN43823.1 (Hypothetical protein); KUN43824.1 (Hypothetical protein); KUN40873.1 (Hypothetical protein); aao (Hypothetical protein); KUN40875.1 (Hypothetical protein); KUN40876.1 (Hypothetical protein)
Mixed, incl. Acyl-CoA thioesterase, and Domain of unknown function DUF202: KUN47310.1 (acyl-CoA dehydrogenase); KUN47311.1 (acyl-CoA dehydrogenase); KUN47313.1 (Hypothetical protein); KUN47314.1 (Hypothetical protein); KUN47315.1 (NUDIX hydrolase); KUN47318.1 (Hypothetical protein); KUN47319.1 (Amino acid permease); KUN47320.1 (Oxidoreductase); fdoI (Formate dehydrogenase); KUN44544.1 (acyl-CoA thioesterase II); KUN44545.1 (DEAD/DEAH box helicase); KUN44546.1 (Hypothetical protein); tesB (acyl-CoA thioesterase II); KUN40568.1 (Cation diffusion facilitator family transporter); KUN40569.1 (acyl-CoA thioesterase II); KUN40571.1 (Hypothetical protein)
Domain of unknown function DUF202, and Acyl-CoA dehydrogenase family member 10/11, N-terminal: KUN47310.1 (acyl-CoA dehydrogenase); KUN47311.1 (acyl-CoA dehydrogenase); KUN47313.1 (Hypothetical protein); KUN47314.1 (Hypothetical protein); KUN47315.1 (NUDIX hydrolase)
Mixed, incl. Acyl-CoA thioesterase, and Proton-coupled zinc antiporter SLC30A9: KUN44544.1 (acyl-CoA thioesterase II); KUN44545.1 (DEAD/DEAH box helicase); KUN44546.1 (Hypothetical protein); tesB (acyl-CoA thioesterase II); KUN40568.1 (Cation diffusion facilitator family transporter); KUN40569.1 (acyl-CoA thioesterase II); KUN40571.1 (Hypothetical protein)
Mostly uncharacterized, incl. HEXXH motif domain, and vWA-MoxR associated protein middle region 0: KUN49860.1 (Hypothetical protein); KUN49919.1 (Glycosyltransferase); KUN49620.1 (Tat pathway signal sequence domain protein); KUN49580.1 (Hypothetical protein); KUN49585.1 (Hypothetical protein); KUN49586.1 (AAA family ATPase); KUN49587.1 (Hypothetical protein); KUN48855.1 (Hypothetical protein); KUN48352.1 (Hypothetical protein); KUN47850.1 (Nickel transporter); KUN47851.1 (Hypothetical protein); KUN47852.1 (Hypothetical protein); KUN47284.1 (Hypothetical protein); KUN46533.1 (Hypothetical protein); KUN46149.1 (Hypothetical protein); KUN46150.1 (Toxic anion resistance protein); KUN46151.1 (Hypothetical protein); KUN46152.1 (XRE family transcriptional regulator); KUN46392.1 (Hypothetical protein); KUN45515.1 (RNA polymerase subunit sigma); KUN44904.1 (Hypothetical protein); KUN44905.1 (Hypothetical protein); KUN44906.1 (Hypothetical protein); KUN44909.1 (Hypothetical protein); KUN45093.1 (Hypothetical protein); KUN44252.1 (ATP-binding protein); KUN44354.1 (LacI family transcriptional regulator); KUN44119.1 (Rhamnosidase); KUN43851.1 (Hypothetical protein); KUN43470.1 (Glycosyl hydrolase); KUN43561.1 (Cupin); KUN43335.1 (Hypothetical protein); KUN43336.1 (Hypothetical protein); KUN43385.1 (Hypothetical protein); KUN43337.1 (Hypothetical protein); KUN41784.1 (Hypothetical protein); KUN41390.1 (Hypothetical protein); KUN41418.1 (Hypothetical protein); KUN41348.1 (Hypothetical protein); KUN41349.1 (Hypothetical protein); KUN39559.1 (Hypothetical protein); KUN38322.1 (Cupin); KUN37912.1 (Hypothetical protein); KUN36766.1 (ABC transporter ATP-binding protein); KUN36801.1 (Hypothetical protein); KUN32954.1 (Hypothetical protein)
Mostly uncharacterized, incl. HEXXH motif domain, and vWA-MoxR associated protein middle region 0: KUN49860.1 (Hypothetical protein); KUN49919.1 (Glycosyltransferase); KUN49620.1 (Tat pathway signal sequence domain protein); KUN49585.1 (Hypothetical protein); KUN49586.1 (AAA family ATPase); KUN49587.1 (Hypothetical protein); KUN48855.1 (Hypothetical protein); KUN48352.1 (Hypothetical protein); KUN47850.1 (Nickel transporter); KUN47851.1 (Hypothetical protein); KUN47852.1 (Hypothetical protein); KUN47284.1 (Hypothetical protein); KUN46533.1 (Hypothetical protein); KUN46149.1 (Hypothetical protein); KUN46150.1 (Toxic anion resistance protein); KUN46151.1 (Hypothetical protein); KUN46152.1 (XRE family transcriptional regulator); KUN46392.1 (Hypothetical protein); KUN44904.1 (Hypothetical protein); KUN44905.1 (Hypothetical protein); KUN44906.1 (Hypothetical protein); KUN44909.1 (Hypothetical protein); KUN45093.1 (Hypothetical protein); KUN44252.1 (ATP-binding protein); KUN44354.1 (LacI family transcriptional regulator); KUN44119.1 (Rhamnosidase); KUN43851.1 (Hypothetical protein); KUN43561.1 (Cupin); KUN43335.1 (Hypothetical protein); KUN43336.1 (Hypothetical protein); KUN43385.1 (Hypothetical protein); KUN43337.1 (Hypothetical protein); KUN41784.1 (Hypothetical protein); KUN41390.1 (Hypothetical protein); KUN41418.1 (Hypothetical protein); KUN41348.1 (Hypothetical protein); KUN41349.1 (Hypothetical protein); KUN39559.1 (Hypothetical protein); KUN38322.1 (Cupin); KUN37912.1 (Hypothetical protein); KUN32954.1 (Hypothetical protein)
Mixed, incl. HEXXH motif domain, and vWA-MoxR associated protein middle region 0: KUN49919.1 (Glycosyltransferase); KUN49620.1 (Tat pathway signal sequence domain protein); KUN49585.1 (Hypothetical protein); KUN49586.1 (AAA family ATPase); KUN49587.1 (Hypothetical protein); KUN48855.1 (Hypothetical protein); KUN48352.1 (Hypothetical protein); KUN46392.1 (Hypothetical protein); KUN44904.1 (Hypothetical protein); KUN44905.1 (Hypothetical protein); KUN44906.1 (Hypothetical protein); KUN44909.1 (Hypothetical protein); KUN45093.1 (Hypothetical protein); KUN44119.1 (Rhamnosidase); KUN43851.1 (Hypothetical protein); KUN43561.1 (Cupin); KUN43335.1 (Hypothetical protein); KUN43336.1 (Hypothetical protein); KUN43385.1 (Hypothetical protein); KUN43337.1 (Hypothetical protein); KUN41784.1 (Hypothetical protein); KUN41390.1 (Hypothetical protein); KUN37912.1 (Hypothetical protein); KUN32954.1 (Hypothetical protein)
Mixed, incl. HEXXH motif domain, and vWA-MoxR associated protein middle region 0: KUN49585.1 (Hypothetical protein); KUN49586.1 (AAA family ATPase); KUN49587.1 (Hypothetical protein); KUN48855.1 (Hypothetical protein); KUN46392.1 (Hypothetical protein); KUN44904.1 (Hypothetical protein); KUN44905.1 (Hypothetical protein); KUN44906.1 (Hypothetical protein); KUN44909.1 (Hypothetical protein); KUN44119.1 (Rhamnosidase); KUN43335.1 (Hypothetical protein); KUN43336.1 (Hypothetical protein); KUN43385.1 (Hypothetical protein); KUN43337.1 (Hypothetical protein); KUN37912.1 (Hypothetical protein)
vWA-MoxR associated protein middle region 0, and Tetratricopeptide repeat: KUN44904.1 (Hypothetical protein); KUN44905.1 (Hypothetical protein); KUN44906.1 (Hypothetical protein); KUN43335.1 (Hypothetical protein); KUN43336.1 (Hypothetical protein); KUN43385.1 (Hypothetical protein)
Mixed, incl. Putative metallopeptidase domain, and ATPase, dynein-related, AAA domain: KUN49585.1 (Hypothetical protein); KUN49586.1 (AAA family ATPase); KUN49587.1 (Hypothetical protein); KUN48855.1 (Hypothetical protein); KUN37912.1 (Hypothetical protein)
Mixed, incl. Alginate lyase domain, and Protein of unknown function DUF3455: KUN49919.1 (Glycosyltransferase); KUN49620.1 (Tat pathway signal sequence domain protein); KUN48352.1 (Hypothetical protein); KUN45093.1 (Hypothetical protein); KUN43851.1 (Hypothetical protein); KUN43561.1 (Cupin); KUN32954.1 (Hypothetical protein)
Mostly uncharacterized, incl. Cytochrome complex assembly, and ChrR Cupin-like domain: KUN49860.1 (Hypothetical protein); KUN47850.1 (Nickel transporter); KUN47851.1 (Hypothetical protein); KUN47852.1 (Hypothetical protein); KUN47284.1 (Hypothetical protein); KUN46533.1 (Hypothetical protein); KUN46149.1 (Hypothetical protein); KUN46150.1 (Toxic anion resistance protein); KUN46151.1 (Hypothetical protein); KUN46152.1 (XRE family transcriptional regulator); KUN44252.1 (ATP-binding protein); KUN44354.1 (LacI family transcriptional regulator); KUN41418.1 (Hypothetical protein); KUN41348.1 (Hypothetical protein); KUN41349.1 (Hypothetical protein); KUN39559.1 (Hypothetical protein); KUN38322.1 (Cupin)
Mostly uncharacterized, incl. ChrR Cupin-like domain, and CalX-like domain superfamily: KUN49860.1 (Hypothetical protein); KUN46533.1 (Hypothetical protein); KUN46149.1 (Hypothetical protein); KUN46150.1 (Toxic anion resistance protein); KUN46151.1 (Hypothetical protein); KUN46152.1 (XRE family transcriptional regulator); KUN44354.1 (LacI family transcriptional regulator); KUN41348.1 (Hypothetical protein); KUN41349.1 (Hypothetical protein); KUN39559.1 (Hypothetical protein); KUN38322.1 (Cupin)
Mixed, incl. ChrR Cupin-like domain, and CalX-like domain superfamily: KUN49860.1 (Hypothetical protein); KUN44354.1 (LacI family transcriptional regulator); KUN41348.1 (Hypothetical protein); KUN41349.1 (Hypothetical protein); KUN39559.1 (Hypothetical protein); KUN38322.1 (Cupin)
Mixed, incl. Bacterial extracellular solute-binding protein, and Sulfate transport: KUN46533.1 (Hypothetical protein); KUN46149.1 (Hypothetical protein); KUN46150.1 (Toxic anion resistance protein); KUN46151.1 (Hypothetical protein); KUN46152.1 (XRE family transcriptional regulator)
Cytochrome complex assembly, and Protein of unknown function DUF4331: KUN47850.1 (Nickel transporter); KUN47851.1 (Hypothetical protein); KUN47852.1 (Hypothetical protein); KUN47284.1 (Hypothetical protein); KUN41418.1 (Hypothetical protein)
Rad50/SbcC-type AAA domain, and RNA polymerase sigma-70 region 2: KUN49580.1 (Hypothetical protein); KUN45515.1 (RNA polymerase subunit sigma); KUN43470.1 (Glycosyl hydrolase); KUN36766.1 (ABC transporter ATP-binding protein); KUN36801.1 (Hypothetical protein)
Mixed, incl. Domain of unknown function DUF4142, and Lipoprotein repeat: KUN49963.1 (Protease); KUN49379.1 (Hypothetical protein); KUN49067.1 (Hypothetical protein); KUN48867.1 (Trans-aconitate methyltransferase); KUN49068.1 (Glycosyl transferase); KUN48868.1 (6-pyruvoyl tetrahydropterin synthase); KUN48869.1 (Dehydrogenase); KUN48948.1 (Hypothetical protein); KUN48970.1 (Dehydrogenase); KUN48973.1 (Acetolactate synthase); frc (Formyl-coenzyme A transferase); KUN49082.1 (CoA-binding protein); KUN48975.1 (MFS transporter); KUN48976.1 (MFS transporter); KUN48990.1 (GntR family transcriptional regulator); KUN48992.1 (MFS transporter); KUN48507.1 (Hypothetical protein); KUN44088.1 (Hypothetical protein); KUN43667.1 (Tat pathway signal sequence domain protein); KUN43685.1 (Hypothetical protein); KUN43283.1 (Hypothetical protein); KUN42767.1 (Hypothetical protein); KUN35206.1 (Hypothetical protein)
Mixed, incl. Domain of unknown function DUF4142, and Lipoprotein repeat: KUN49963.1 (Protease); KUN49379.1 (Hypothetical protein); KUN49067.1 (Hypothetical protein); KUN48867.1 (Trans-aconitate methyltransferase); KUN49068.1 (Glycosyl transferase); KUN48868.1 (6-pyruvoyl tetrahydropterin synthase); KUN48869.1 (Dehydrogenase); KUN48948.1 (Hypothetical protein); KUN48507.1 (Hypothetical protein); KUN44088.1 (Hypothetical protein); KUN43667.1 (Tat pathway signal sequence domain protein); KUN43685.1 (Hypothetical protein); KUN43283.1 (Hypothetical protein); KUN42767.1 (Hypothetical protein); KUN35206.1 (Hypothetical protein)
Domain of unknown function DUF1996, and Domain of unknown function DUF4142: KUN49963.1 (Protease); KUN48507.1 (Hypothetical protein); KUN44088.1 (Hypothetical protein); KUN43667.1 (Tat pathway signal sequence domain protein); KUN43685.1 (Hypothetical protein)
Mixed, incl. 6-pyruvoyl tetrahydropterin synthase, and Lysylphosphatidylglycerol synthase TM region: KUN49067.1 (Hypothetical protein); KUN48867.1 (Trans-aconitate methyltransferase); KUN49068.1 (Glycosyl transferase); KUN48868.1 (6-pyruvoyl tetrahydropterin synthase); KUN48869.1 (Dehydrogenase)
Mixed, incl. Peptidyl-lysine acetylation, and Oxalate catabolic process: KUN48970.1 (Dehydrogenase); KUN48973.1 (Acetolactate synthase); frc (Formyl-coenzyme A transferase); KUN49082.1 (CoA-binding protein); KUN48975.1 (MFS transporter); KUN48976.1 (MFS transporter)
Mixed, incl. Polymerase/histidinol phosphatase-like, and Family 4 glycosyl hydrolase: KUN48833.1 (Alpha-mannosidase); KUN48834.1 (6-phospho-beta-glucosidase); KUN48835.1 (ArsR family transcriptional regulator); KUN49062.1 (Carbohydrate kinase); KUN48839.1 (Tat pathway signal sequence domain protein); KUN48840.1 (Histidinol phosphatase); KUN43472.1 (Hypothetical protein); KUN43613.1 (Hypothetical protein); KUN43473.1 (Histidinol phosphatase); KUN43573.1 (Hypothetical protein); KUN43574.1 (3-dehydroquinate synthase); KUN42571.1 (Carbonyl reductase); gltC-2 (LysR family transcriptional regulator)
Mixed, incl. Family 4 glycosyl hydrolase, and Glycosyl hydrolase family 38, C-terminal: KUN48833.1 (Alpha-mannosidase); KUN48834.1 (6-phospho-beta-glucosidase); KUN48835.1 (ArsR family transcriptional regulator); KUN49062.1 (Carbohydrate kinase); KUN48839.1 (Tat pathway signal sequence domain protein); KUN48840.1 (Histidinol phosphatase)
Mostly uncharacterized, incl. 4-oxalocrotonate tautomerase, and CdaR, GGDEF-like domain: KUN47044.1 (Hypothetical protein); KUN44917.1 (DNA mismatch repair protein MutT); KUN44918.1 (Hypothetical protein); KUN44919.1 (Hypothetical protein); KUN44920.1 (Chemical-damaging agent resistance protein C); KUN44922.1 (Hypothetical protein); KUN45086.1 (TetR family transcriptional regulator); KUN45087.1 (4-oxalocrotonate tautomerase); KUN44560.1 (Hypothetical protein); KUN44561.1 (Hypothetical protein); KUN44829.1 (Hypothetical protein); KUN44174.1 (Hypothetical protein); AQJ27_30765 (Uncharacterized protein); KUN43452.1 (Hypothetical protein); KUN43453.1 (Hypothetical protein); KUN43454.1 (Hypothetical protein); KUN43608.1 (Hypothetical protein); KUN43455.1 (Hypothetical protein); KUN43456.1 (Hypothetical protein); KUN43493.1 (Autotransporter); KUN42587.1 (Transcriptional regulator); KUN41793.1 (MerR family transcriptional regulator); AQJ27_43350 (Tautomerase domain-containing protein); KUN39017.1 (Thioesterase); KUN37595.1 (Hypothetical protein); KUN34587.1 (Hypothetical protein); KUN34588.1 (Hypothetical protein)
Mixed, incl. 4-oxalocrotonate tautomerase, and CdaR, GGDEF-like domain: KUN47044.1 (Hypothetical protein); KUN44917.1 (DNA mismatch repair protein MutT); KUN44918.1 (Hypothetical protein); KUN44919.1 (Hypothetical protein); KUN44920.1 (Chemical-damaging agent resistance protein C); KUN44922.1 (Hypothetical protein); KUN45086.1 (TetR family transcriptional regulator); KUN45087.1 (4-oxalocrotonate tautomerase); KUN44174.1 (Hypothetical protein); KUN43493.1 (Autotransporter); KUN42587.1 (Transcriptional regulator); KUN41793.1 (MerR family transcriptional regulator); AQJ27_43350 (Tautomerase domain-containing protein); KUN39017.1 (Thioesterase); KUN37595.1 (Hypothetical protein); KUN34587.1 (Hypothetical protein); KUN34588.1 (Hypothetical protein)
Mixed, incl. 4-oxalocrotonate tautomerase, and CdaR, GGDEF-like domain: KUN47044.1 (Hypothetical protein); KUN45086.1 (TetR family transcriptional regulator); KUN45087.1 (4-oxalocrotonate tautomerase); KUN44174.1 (Hypothetical protein); KUN43493.1 (Autotransporter); KUN42587.1 (Transcriptional regulator); KUN41793.1 (MerR family transcriptional regulator); AQJ27_43350 (Tautomerase domain-containing protein); KUN39017.1 (Thioesterase); KUN37595.1 (Hypothetical protein); KUN34587.1 (Hypothetical protein); KUN34588.1 (Hypothetical protein)
Mixed, incl. 4-oxalocrotonate tautomerase, and Methyltransferase domain: KUN45086.1 (TetR family transcriptional regulator); KUN45087.1 (4-oxalocrotonate tautomerase); KUN42587.1 (Transcriptional regulator); KUN41793.1 (MerR family transcriptional regulator); AQJ27_43350 (Tautomerase domain-containing protein); KUN39017.1 (Thioesterase); KUN37595.1 (Hypothetical protein)
Mixed, incl. Gamma-glutamylcyclotransferase activity, and Cell outer membrane: KUN47044.1 (Hypothetical protein); KUN44174.1 (Hypothetical protein); KUN43493.1 (Autotransporter); KUN34587.1 (Hypothetical protein); KUN34588.1 (Hypothetical protein)
Mixed, incl. Steroid delta5-4-isomerase, and TerD domain: KUN44917.1 (DNA mismatch repair protein MutT); KUN44918.1 (Hypothetical protein); KUN44919.1 (Hypothetical protein); KUN44920.1 (Chemical-damaging agent resistance protein C); KUN44922.1 (Hypothetical protein)
Mixed, incl. Pycsar effector protein, and Nucleotide cyclase: KUN43453.1 (Hypothetical protein); KUN43454.1 (Hypothetical protein); KUN43608.1 (Hypothetical protein); KUN43455.1 (Hypothetical protein); KUN43456.1 (Hypothetical protein)
Mostly uncharacterized, incl. Bacterial photosynthetic reaction centre, H-chain, C-terminal, and Aminoglycoside phosphotransferase: KUN50178.1 (Hypothetical protein); KUN49886.1 (Hypothetical protein); KUN49187.1 (Phosphotransferase); KUN49090.1 (Hypothetical protein); KUN49026.1 (Transcriptional regulator); KUN49093.1 (Hypothetical protein); KUN49027.1 (Hypothetical protein); KUN49094.1 (Peroxiredoxin); KUN49033.1 (Hypothetical protein); KUN49034.1 (ATP-binding protein); KUN49095.1 (Hypothetical protein); KUN49035.1 (Hypothetical protein); KUN49036.1 (Hypothetical protein); KUN49096.1 (Hypothetical protein); KUN47893.1 (Metallophosphoesterase); KUN47895.1 (Hypothetical protein); KUN47896.1 (Hypothetical protein); KUN47801.1 (Hypothetical protein); KUN47802.1 (Hypothetical protein); KUN47692.1 (D-alanyl-D-alanine dipeptidase); KUN47693.1 (NUDIX hydrolase); KUN46133.1 (Hypothetical protein); KUN45756.1 (Hypothetical protein); KUN44194.1 (Transcriptional regulator); KUN44048.1 (PRC domain containing protein); KUN44051.1 (Hypothetical protein); KUN44115.1 (Antibiotic biosynthesis monooxygenase); KUN44116.1 (ArsR family transcriptional regulator); KUN44117.1 (Hypothetical protein); KUN44120.1 (Acyltransferase); KUN43428.1 (Hypothetical protein); KUN43429.1 (Hypothetical protein); KUN42778.1 (Aminoglycoside phosphotransferase); AQJ27_35625 (Uncharacterized protein); KUN42639.1 (Hypothetical protein); KUN42433.1 (Hydrophobic protein); rimM-2 (PRC domain containing protein); KUN41360.1 (Hypothetical protein); AQJ27_41755 (Glyoxalase); KUN38764.1 (Dipeptidase); KUN37977.1 (Hypothetical protein); KUN37563.1 (FAD-dependent oxidoreductase); KUN36891.1 (Hypothetical protein); KUN36409.1 (Methyltransferase); KUN36129.1 (Hypothetical protein); KUN36130.1 (Hypothetical protein); KUN36165.1 (Hypothetical protein); KUN32863.1 (Hydrophobic protein); KUN32864.1 (PRC domain containing protein); KUN32865.1 (RNA polymerase subunit sigma)
Mostly uncharacterized, incl. Bacterial photosynthetic reaction centre, H-chain, C-terminal, and Dipeptidase: KUN50178.1 (Hypothetical protein); KUN49886.1 (Hypothetical protein); KUN49187.1 (Phosphotransferase); KUN49090.1 (Hypothetical protein); KUN49026.1 (Transcriptional regulator); KUN49093.1 (Hypothetical protein); KUN49027.1 (Hypothetical protein); KUN49094.1 (Peroxiredoxin); KUN49033.1 (Hypothetical protein); KUN49034.1 (ATP-binding protein); KUN49095.1 (Hypothetical protein); KUN49035.1 (Hypothetical protein); KUN49036.1 (Hypothetical protein); KUN49096.1 (Hypothetical protein); KUN47801.1 (Hypothetical protein); KUN47802.1 (Hypothetical protein); KUN47692.1 (D-alanyl-D-alanine dipeptidase); KUN47693.1 (NUDIX hydrolase); KUN46133.1 (Hypothetical protein); KUN45756.1 (Hypothetical protein); KUN44194.1 (Transcriptional regulator); KUN44048.1 (PRC domain containing protein); KUN44051.1 (Hypothetical protein); KUN43428.1 (Hypothetical protein); KUN43429.1 (Hypothetical protein); KUN42778.1 (Aminoglycoside phosphotransferase); AQJ27_35625 (Uncharacterized protein); KUN42639.1 (Hypothetical protein); KUN42433.1 (Hydrophobic protein); rimM-2 (PRC domain containing protein); KUN41360.1 (Hypothetical protein); KUN38764.1 (Dipeptidase); KUN37977.1 (Hypothetical protein); KUN37563.1 (FAD-dependent oxidoreductase); KUN36891.1 (Hypothetical protein); KUN36409.1 (Methyltransferase); KUN36129.1 (Hypothetical protein); KUN36130.1 (Hypothetical protein); KUN36165.1 (Hypothetical protein); KUN32863.1 (Hydrophobic protein); KUN32864.1 (PRC domain containing protein); KUN32865.1 (RNA polymerase subunit sigma)
Mixed, incl. Bacterial photosynthetic reaction centre, H-chain, C-terminal, and Hygromycin-B kinase: KUN50178.1 (Hypothetical protein); KUN49886.1 (Hypothetical protein); KUN49187.1 (Phosphotransferase); KUN49090.1 (Hypothetical protein); KUN49094.1 (Peroxiredoxin); KUN49033.1 (Hypothetical protein); KUN49034.1 (ATP-binding protein); KUN49095.1 (Hypothetical protein); KUN49035.1 (Hypothetical protein); KUN49036.1 (Hypothetical protein); KUN49096.1 (Hypothetical protein); KUN47801.1 (Hypothetical protein); KUN47802.1 (Hypothetical protein); KUN45756.1 (Hypothetical protein); KUN44194.1 (Transcriptional regulator); KUN44048.1 (PRC domain containing protein); KUN44051.1 (Hypothetical protein); KUN42778.1 (Aminoglycoside phosphotransferase); KUN42639.1 (Hypothetical protein); KUN42433.1 (Hydrophobic protein); rimM-2 (PRC domain containing protein); KUN41360.1 (Hypothetical protein); KUN37977.1 (Hypothetical protein); KUN36409.1 (Methyltransferase); KUN36129.1 (Hypothetical protein); KUN36130.1 (Hypothetical protein); KUN36165.1 (Hypothetical protein); KUN32863.1 (Hydrophobic protein); KUN32864.1 (PRC domain containing protein); KUN32865.1 (RNA polymerase subunit sigma)
